Tetrahydrofolate interconversion in Micromonospora jinlongensis

Class: One-carbon metabolism. Proteins placed by automatic annotation (unreviewed entries).

Member: glycine hydroxymethyltransferase (EC 2.1.2.1). Genes: glyA (HNR22_000939, A0A7Y9WYP7), glyA (HNR22_002812, A0A7Y9X2C1)
  (6R)-5,10-methylene-5,6,7,8-tetrahydrofolate + glycine + H2O = (6S)-5,6,7,8-tetrahydrofolate + L-serine [RHEA:15481]
Member: methylenetetrahydrofolate reductase (NADH) (EC 1.5.1.54); methylenetetrahydrofolate reductase [NAD(P)H] (EC 1.5.1.20). Genes: HNR22_002159 (A0A7Z0BEJ9)
  (6S)-5-methyl-5,6,7,8-tetrahydrofolate + NAD(+) = (6R)-5,10-methylene-5,6,7,8-tetrahydrofolate + NADH + H(+) [RHEA:19821]
Member: methenyltetrahydrofolate cyclohydrolase (EC 3.5.4.9); methylenetetrahydrofolate dehydrogenase (NADP(+)) (EC 1.5.1.5). Genes: folD (HNR22_003062, A0A7Y9X3T2)
  (6R)-5,10-methenyltetrahydrofolate + H2O = (6R)-10-formyltetrahydrofolate + H(+) [RHEA:23700]
  (6R)-5,10-methylene-5,6,7,8-tetrahydrofolate + NADP(+) = (6R)-5,10-methenyltetrahydrofolate + NADPH [RHEA:22812]
